MapMan bin: Cell cycle organisation > DNA replication > initiation > GINS DNA replication fork maintenance complex
Species: Lolium perenne
Database: MapMan bin assignment (PLAZA 5.0)
Identifier: 13.2.2.5
Parent bin: Cell cycle organisation > DNA replication > initiation
Child terms with annotated genes: Cell cycle organisation > DNA replication > initiation > GINS DNA replication fork maintenance complex > component PSF1 (2); Cell cycle organisation > DNA replication > initiation > GINS DNA replication fork maintenance complex > component PSF2 (1); Cell cycle organisation > DNA replication > initiation > GINS DNA replication fork maintenance complex > component PSF3 (2); Cell cycle organisation > DNA replication > initiation > GINS DNA replication fork maintenance complex > component SLD5 (1)

Cell cycle organisation > DNA replication > initiation > GINS DNA replication fork maintenance complex > component PSF1 (2):
- V3.Lp_chr1_0G15190
- V3.Lp_chr1_0G15192

Cell cycle organisation > DNA replication > initiation > GINS DNA replication fork maintenance complex > component PSF2 (1):
V3.Lp_chr2_0G56

Cell cycle organisation > DNA replication > initiation > GINS DNA replication fork maintenance complex > component PSF3 (2):
- V3.Lp_chr5_0G17648
- V3.Lp_chr7_0.1G6334

Cell cycle organisation > DNA replication > initiation > GINS DNA replication fork maintenance complex > component SLD5 (1):
V3.Lp_chr3_0G21354
